Regulon: LOC106310516 targets
Species: Brassica oleracea
Database: PlantRegMap
Product: transcription repressor MYB6
Method: promoter motif matches that lie in conserved elements or pass the FunTFBS conservation filter

Targets with a functional binding site (FunTFBS) (93):
LOC106333034, LOC106318371, LOC106293382, LOC106296236, LOC106325549, LOC106328598, LOC106302542, LOC106327034, LOC106330006, LOC106294438, LOC106293122, LOC106340760, LOC106322844, LOC106331509, LOC106333152, LOC106318902, LOC106307776, LOC106321488, LOC106341906, LOC106304776, LOC106317926, LOC106316195, LOC106337454, LOC106336115, LOC106339501,
LOC106311155, LOC106307258, LOC106330809, LOC106299245, LOC106295059, LOC106343283, LOC106319031, LOC106309844, LOC106327728, LOC106318989, LOC106299316, LOC106323941, LOC106344059, LOC106293100, LOC106315758, LOC106329776, LOC106331863, LOC106323552, LOC106318686, LOC106295634, TRNAI-AAU, LOC106317925, LOC106344985, LOC106336023, LOC106302525,
LOC106326294, LOC106339647, LOC106336145, LOC106328380, LOC106295881, LOC106300591, LOC106295380, LOC106318207, LOC106332689, LOC106306722, LOC106336869, LOC106334992, LOC106309710, LOC106307445, LOC106308200, LOC106308646, LOC106295683, LOC106325851, LOC106334313, LOC106293398, LOC106292975, LOC106314089, LOC106334784, LOC106296265, LOC106339249,
LOC106333180, LOC106341747, LOC106324913, LOC106297133, LOC106313567, LOC106319499, LOC106295375, LOC106343122, LOC106307570, LOC106299074, LOC106317478, LOC106325097, LOC106326686, LOC106339004, LOC106306290, LOC106326457, LOC106342634, LOC106334942

Targets with a motif in a conserved element (486):
LOC106306443, LOC106298433, LOC106341990, LOC106293184, LOC106337371, LOC106312203, LOC106310089, LOC106336724, LOC106302564, LOC106334214, LOC106301188, LOC106305693, LOC106316388, LOC106326767, LOC106307429, LOC106318884, LOC106316320, LOC106306191, LOC106334312, LOC106312814, LOC106327288, LOC106326455, LOC106339834, LOC106328320, LOC106301458,
LOC106305040, LOC106336900, LOC106330116, LOC106295628, LOC106335067, LOC106343138, LOC106298853, LOC106320615, LOC106304306, LOC106332208, LOC106320460, LOC106309515, LOC106329320, LOC106311847, LOC106296842, LOC106306846, LOC106297396, LOC106311749, LOC106336357, LOC106328725, LOC106302356, LOC106343473, LOC106342070, LOC106316894, LOC106344497,
LOC106318513, LOC106293135, LOC106298463, LOC106343010, LOC106342166, LOC106301658, LOC106311390, LOC106337484, nad4, LOC106324787, LOC106321354, nad2, LOC106343869, LOC106316545, LOC106329779, LOC106316649, LOC106339133, LOC106307496, LOC106294272, LOC106327913, LOC106343049, LOC106311782, LOC106343591, LOC106332823, LOC106326007,
LOC106330495, LOC106309942, LOC106325314, LOC106341767, LOC106326997, LOC106327068, LOC106335260, LOC106318525, TRNAL-AAG, LOC106333794, LOC106343536, LOC106311605, LOC106318179, LOC106304611, LOC106340618, LOC106315111, LOC106327920, LOC106317374, LOC106337377, LOC106334694, LOC106311488, LOC106325785, LOC106297122, LOC106312966, LOC106318653,
LOC106344658, LOC106328760, LOC106339283, LOC106334988, LOC106335404, LOC106306911, LOC106327879, LOC106344608, LOC106295678, LOC106342588, LOC106344127, TRNAA-UGC, LOC106339841, LOC106342003, LOC106292901, LOC106336430, LOC106337461, LOC106312396, LOC106343520, LOC106301272, LOC106340704, LOC106320595, LOC106342414, LOC106318482, LOC106307618,
LOC106329687, LOC106339541, LOC106325806, LOC106330067, LOC106340665, LOC106306501, LOC106337657, LOC106319229, LOC106315219, LOC106310323, LOC106334140, LOC106312000, LOC106322718, LOC106334147, LOC106314219, LOC106337192, LOC106302172, LOC106329137, LOC106329203, LOC106340294, LOC106294473, LOC106313405, LOC106306388, LOC106299445, LOC106304025,
LOC106327792, TRNAW-CCA, LOC106316248, LOC106335432, LOC106306136, LOC106312876, LOC106305485, LOC106293172, LOC106312831, LOC106312615, LOC106294595, LOC106342568, LOC106306931, LOC106292544, LOC106334605, LOC106326768, LOC106342828, LOC106316407, LOC106312529, LOC106342167, LOC106307020, LOC106299080, LOC106307555, LOC106294527, LOC106337338,
LOC106317256, LOC106329953, LOC106344539, LOC106313979, LOC106298590, LOC106326982, LOC106342451, LOC106330320, LOC106333393, LOC106337582, LOC106337280, LOC106307925, LOC106296556, LOC106329637, LOC106318589, LOC106293733, LOC106293513, LOC106334249, LOC106341973, LOC106321827, LOC106339394, LOC106343389, LOC106308196, LOC106333233, LOC106342073,
LOC106298579, LOC106311455, LOC106301608, LOC106330758, LOC106326014, LOC106318520, LOC106320465, LOC106304337, LOC106328321, LOC106331709, LOC106305424, LOC106316242, LOC106318617, LOC106339100, LOC106311556, LOC106320391, LOC106330999, LOC106342892, LOC106295975, LOC106317094, LOC106329542, LOC106312660, LOC106332556, LOC106309917, LOC106295912,
LOC106323157, LOC106332115, LOC106336974, LOC106297763, LOC106294441, LOC106343061, LOC106318663, LOC106296407, LOC106307224, LOC106303093, LOC106322828, LOC106329120, LOC106334131, LOC106328484, LOC106336939, LOC106305122, LOC106336562, LOC106316260, LOC106342398, LOC106335699, LOC106307036, LOC106335822, LOC106309369, LOC106335641, LOC106326203,
LOC106334666, LOC106306944, LOC106342858, LOC106343941, LOC106307643, LOC106298408, LOC106319389, LOC106319923, LOC106318689, LOC106318643, LOC106331243, LOC106300774, LOC106293492, LOC106313316, LOC106322764, LOC106313385, LOC106316753, LOC106309514, LOC106325768, LOC106329504, LOC106336774, TRNAQ-CUG, LOC106323674, LOC106330821, LOC106301149,
LOC106320153, LOC106295072, LOC106294485, LOC106310015, LOC106308985, LOC106312289, LOC106297804, orf113a, LOC106327881, LOC106295905, LOC106313280, LOC106326967, LOC106303762, LOC106319591, LOC106295897, LOC106327714, LOC106296387, TRNAN-GUU, LOC106333574, LOC106344219, LOC106334900, LOC106338878, LOC106315216, LOC106295713, LOC106317385,
LOC106309730, LOC106328229, TRNAS-CGA, LOC106337056, LOC106322498, LOC106325619, LOC106310110, LOC106305768, LOC106322726, LOC106318599, LOC106300132, LOC106311809, LOC106313367, LOC106297490, LOC106316094, LOC106342117, LOC106299280, LOC106323287, LOC106318526, LOC106342713, LOC106327781, LOC106302644, LOC106293356, LOC106337543, LOC106343493,
LOC106328143, LOC106316412, LOC106327292, LOC106308465, LOC106299639, LOC106335655, LOC106341549, LOC106343324, LOC106298662, LOC106312163, LOC106318041, LOC106295042, LOC106336206, LOC106318344, LOC106312502, LOC106306623, LOC106335937, LOC106324888, LOC106336092, LOC106311324, LOC106292887, LOC106303824, LOC106324795, LOC106331920, LOC106339935,
LOC106303494, LOC106327495, LOC106329520, LOC106337354, LOC106297345, LOC106319036, LOC106300750, LOC106317985, LOC106297747, LOC106308222, LOC106301270, LOC106332531, LOC106309354, LOC106308025, LOC106319096, LOC106331271, LOC106326930, LOC106325744, LOC106317125, LOC106344288, LOC106336008, LOC106312374, LOC106301260, LOC106331840, LOC106313738,
LOC106300091, LOC106300440, LOC106340712, LOC106317356, LOC106317230, LOC106305723, LOC106304241, LOC106307830, LOC106341209, LOC106322914, LOC106297968, LOC106298075, LOC106317205, LOC106315381, LOC106303995, LOC106333675, LOC106331042, LOC106333164, LOC106336523, LOC106315401, LOC106338120, LOC106342153, TRNAK-UUU, LOC106307724, LOC106336845,
LOC106338117, LOC106293174, LOC106313298, LOC106301974, LOC106301099, LOC106294471, LOC106306799, LOC106309688, LOC106305205, TRNAV-CAC, TRNAF-GAA, LOC106339399, LOC106318909, LOC106306913, LOC106336441, LOC106317494, LOC106332457, LOC106305248, LOC106325558, LOC106301731, LOC106300185, LOC106340202, LOC106299949, LOC106324606, LOC106305911,
LOC106320488, LOC106312083, LOC106336297, LOC106313426, LOC106342740, LOC106331258, LOC106330880, TRNAG-UCC, LOC106306066, LOC106322601, LOC106299113, LOC106313030, LOC106341360, LOC106308183, LOC106328660, LOC106340113, LOC106328118, LOC106294472, LOC106309388, LOC106323693, LOC106324462, LOC106334141, LOC106306942, LOC106335129, LOC106301046,
LOC106295751, LOC106311920, LOC106301983, LOC106333708, LOC106304805, LOC106333037, LOC106337676, LOC106328232, LOC106320838, LOC106300227, LOC106312902, LOC106312413, TRNAE-UUC, LOC106300671, LOC106306918, LOC106318764, LOC106298097, LOC106311783, LOC106331847, LOC106303385, LOC106304732, LOC106340881, LOC106295234, LOC106311686, LOC106326342,
LOC106316979, LOC106303498, LOC106306667, LOC106293256, LOC106335885, LOC106345027, LOC106319945, LOC106329065, LOC106300736, LOC106327365, LOC106303306
